L-valine biosynthesis in Albidovulum inexpectatum

Class: Amino-acid biosynthesis. Proteins placed by automatic annotation (unreviewed entries).

Sub-pathway: L-valine from pyruvate
Step 1 of 4: acetolactate synthase (EC 2.2.1.6). Genes: LV82_00885 (A0A2S5JJJ3), LV82_00884 (A0A2S5JJQ8)
  2 pyruvate + H(+) = (2S)-2-acetolactate + CO2 [RHEA:25249]
Step 2 of 4: ketol-acid reductoisomerase (NADP(+)) (EC 1.1.1.86); ketol-acid reductoisomerase [NAD(P)(+)] (EC 1.1.1.383). Genes: ilvC (LV82_02208, A0A2S5JFT1)
  (2R)-2,3-dihydroxy-3-methylbutanoate + NADP(+) = (2S)-2-acetolactate + NADPH + H(+) [RHEA:22068]
  (2R,3R)-2,3-dihydroxy-3-methylpentanoate + NADP(+) = (S)-2-ethyl-2-hydroxy-3-oxobutanoate + NADPH + H(+) [RHEA:13493]
Step 3 of 4: dihydroxy-acid dehydratase (EC 4.2.1.9). Genes: ilvD (LV82_00342, A0A2S5JLV4)
  (2R)-2,3-dihydroxy-3-methylbutanoate = 3-methyl-2-oxobutanoate + H2O [RHEA:24809]
  (2R,3R)-2,3-dihydroxy-3-methylpentanoate = (S)-3-methyl-2-oxopentanoate + H2O [RHEA:27694]
Step 4 of 4: branched-chain-amino-acid transaminase (EC 2.6.1.42). Genes: ilvE (LV82_00422, A0A2S5JM57)
  L-leucine + 2-oxoglutarate = 4-methyl-2-oxopentanoate + L-glutamate [RHEA:18321]
  L-isoleucine + 2-oxoglutarate = (S)-3-methyl-2-oxopentanoate + L-glutamate [RHEA:24801]
  L-valine + 2-oxoglutarate = 3-methyl-2-oxobutanoate + L-glutamate [RHEA:24813]
